Chorismate biosynthesis in Shewanella hanedai

Class: Metabolic intermediate biosynthesis. Proteins placed by automatic annotation (unreviewed entries).

Sub-pathway: chorismate from D-erythrose 4-phosphate and phosphoenolpyruvate
Step 1 of 7: 3-deoxy-7-phosphoheptulonate synthase (EC 2.5.1.54). Genes: FN961_24565 (A0A553JF57), FN961_18040 (A0A553JKL9), aroG (FN961_16690, A0A553JLE9)
  D-erythrose 4-phosphate + phosphoenolpyruvate + H2O = 7-phospho-2-dehydro-3-deoxy-D-arabino-heptonate + phosphate [RHEA:14717]
Step 2 of 7: 3-dehydroquinate synthase (EC 4.2.3.4). Genes: aroB (FN961_07545, A0A553JQV3)
  7-phospho-2-dehydro-3-deoxy-D-arabino-heptonate = 3-dehydroquinate + phosphate [RHEA:21968]
Step 3 of 7: 3-dehydroquinate dehydratase (EC 4.2.1.10). Genes: aroQ (FN961_00185, A0A553JUG8)
  3-dehydroquinate = 3-dehydroshikimate + H2O [RHEA:21096]
Step 4 of 7: shikimate dehydrogenase (NADP(+)) (EC 1.1.1.25). Genes: aroE (FN961_17215, A0A553JL77)
  shikimate + NADP(+) = 3-dehydroshikimate + NADPH + H(+) [RHEA:17737]
Step 5 of 7: shikimate kinase (EC 2.7.1.71). Genes: aroK (FN961_07540, A0A553JQW2)
  shikimate + ATP = 3-phosphoshikimate + ADP + H(+) [RHEA:13121]
Step 6 of 7: 3-phosphoshikimate 1-carboxyvinyltransferase (EC 2.5.1.19). Genes: aroA (FN961_07320, A0A553JRM1)
  3-phosphoshikimate + phosphoenolpyruvate = 5-O-(1-carboxyvinyl)-3-phosphoshikimate + phosphate [RHEA:21256]
Step 7 of 7: chorismate synthase (EC 4.2.3.5). Genes: aroC (FN961_22645, A0A553JHY7)
  5-O-(1-carboxyvinyl)-3-phosphoshikimate = chorismate + phosphate [RHEA:21020]
